AMP biosynthesis via salvage pathway in Limnobaculum zhutongyuii

Class: Purine metabolism. Proteins placed by automatic annotation (unreviewed entries).

Sub-pathway: AMP from ADP
Step 1 of 1: adenylate kinase (EC 2.7.4.3). Genes: adk (EKN56_11400, A0A411WLA6)
  AMP + ATP = 2 ADP [RHEA:12973]

Sub-pathway: AMP from adenine
Step 1 of 1: adenine phosphoribosyltransferase (EC 2.4.2.7). Genes: apt (EKN56_11425, A0A411WLA1)
  AMP + diphosphate = 5-phospho-alpha-D-ribose 1-diphosphate + adenine [RHEA:16609]
